# Carubv10015805m.g targets

Organism: Capsella rubella
Source: PlantRegMap
Method: promoter scan with the factor's binding motif, no further support

Genes with the motif in their promoter (173):
Carubv10000489m.g, Carubv10000714m.g, Carubv10000785m.g, Carubv10000848m.g, Carubv10000982m.g, Carubv10001081m.g, Carubv10001142m.g, Carubv10001150m.g, Carubv10001246m.g, Carubv10001346m.g, Carubv10001556m.g, Carubv10001680m.g, Carubv10001764m.g, Carubv10001785m.g, Carubv10002053m.g, Carubv10002607m.g, Carubv10002847m.g, Carubv10002906m.g, Carubv10003093m.g, Carubv10003152m.g, Carubv10003378m.g, Carubv10003550m.g, Carubv10003607m.g, Carubv10003642m.g, Carubv10003766m.g,
Carubv10003859m.g, Carubv10004060m.g, Carubv10004080m.g, Carubv10004208m.g, Carubv10004551m.g, Carubv10004594m.g, Carubv10004820m.g, Carubv10004874m.g, Carubv10005123m.g, Carubv10005154m.g, Carubv10005250m.g, Carubv10005387m.g, Carubv10005402m.g, Carubv10005599m.g, Carubv10005794m.g, Carubv10005953m.g, Carubv10006040m.g, Carubv10006048m.g, Carubv10006243m.g, Carubv10006419m.g, Carubv10006448m.g, Carubv10006674m.g, Carubv10007449m.g, Carubv10007510m.g, Carubv10007536m.g,
Carubv10008601m.g, Carubv10008651m.g, Carubv10008772m.g, Carubv10008996m.g, Carubv10009217m.g, Carubv10009689m.g, Carubv10009883m.g, Carubv10009952m.g, Carubv10010046m.g, Carubv10010337m.g, Carubv10010625m.g, Carubv10010831m.g, Carubv10010904m.g, Carubv10010925m.g, Carubv10011063m.g, Carubv10011336m.g, Carubv10011710m.g, Carubv10011816m.g, Carubv10011933m.g, Carubv10012289m.g, Carubv10012333m.g, Carubv10012966m.g, Carubv10013206m.g, Carubv10013301m.g, Carubv10013509m.g,
Carubv10013510m.g, Carubv10013574m.g, Carubv10013600m.g, Carubv10013698m.g, Carubv10013821m.g, Carubv10013984m.g, Carubv10014064m.g, Carubv10014118m.g, Carubv10015017m.g, Carubv10015307m.g, Carubv10015458m.g, Carubv10015634m.g, Carubv10016220m.g, Carubv10016240m.g, Carubv10016391m.g, Carubv10016667m.g, Carubv10016775m.g, Carubv10016804m.g, Carubv10016852m.g, Carubv10016871m.g, Carubv10016974m.g, Carubv10017068m.g, Carubv10017076m.g, Carubv10017107m.g, Carubv10017159m.g,
Carubv10017220m.g, Carubv10017244m.g, Carubv10017302m.g, Carubv10017409m.g, Carubv10017453m.g, Carubv10017500m.g, Carubv10017509m.g, Carubv10017528m.g, Carubv10017545m.g, Carubv10017561m.g, Carubv10017580m.g, Carubv10017735m.g, Carubv10017780m.g, Carubv10018156m.g, Carubv10018168m.g, Carubv10018208m.g, Carubv10018218m.g, Carubv10018662m.g, Carubv10018673m.g, Carubv10018944m.g, Carubv10019022m.g, Carubv10019214m.g, Carubv10019542m.g, Carubv10020180m.g, Carubv10020617m.g,
Carubv10020923m.g, Carubv10020929m.g, Carubv10021510m.g, Carubv10021572m.g, Carubv10021625m.g, Carubv10022057m.g, Carubv10022130m.g, Carubv10022264m.g, Carubv10022418m.g, Carubv10022423m.g, Carubv10022430m.g, Carubv10022885m.g, Carubv10022958m.g, Carubv10023029m.g, Carubv10023264m.g, Carubv10023516m.g, Carubv10023780m.g, Carubv10023844m.g, Carubv10023879m.g, Carubv10024305m.g, Carubv10024472m.g, Carubv10024480m.g, Carubv10024482m.g, Carubv10024514m.g, Carubv10024608m.g,
Carubv10024623m.g, Carubv10025317m.g, Carubv10026000m.g, Carubv10026126m.g, Carubv10026444m.g, Carubv10026650m.g, Carubv10026673m.g, Carubv10026753m.g, Carubv10026916m.g, Carubv10026930m.g, Carubv10027377m.g, Carubv10027431m.g, Carubv10027539m.g, Carubv10027567m.g, Carubv10027612m.g, Carubv10027674m.g, Carubv10027872m.g, Carubv10028052m.g, Carubv10028116m.g, Carubv10028217m.g, Carubv10028555m.g, Carubv10028566m.g, Carubv10028645m.g
